# O-Antigen nucleotide sugar biosynthesis - Nordella sp. HKS 07
KEGG pathway noh00541
Organism: Nordella sp. HKS 07 (Prokaryotes > Bacteria > Alphaproteobacteria > Nordella)
Genes are placed on KEGG's reference pathway by orthology. The organism may not use every step.
Class: Metabolism > Glycan biosynthesis and metabolism

The O-antigen is a repetitive glycan polymer with a repeat unit of two to six sugar residues, and comprises the outermost and immunogenic domain of the lipopolysaccharide (map00540). Most of the sugar residues are derived from nucleotide sugars and the genes for their biosynthesis seem to be well conserved among Gram-negative bacterial species. They include UDP-sugars synthesized from Glc-1P via UDP-Glc or from GlcNAc-1P via UDP-GlcNAc, GDP-sugars synthesized from Fru-6P via GDP-Man, and dTDP-sugars and CDP-sugars synthesized from Glc-1P via dTDP-Glc and CDP-Glc, respectively. CMP-sugars are also synthesized from UDP-GlcNAc. The O-antigen nucleotide sugar biosynthesis genes often form gene clusters with glycosyltransferase genes and other processing genes such as for translocation and polymerization.

[dTDP-L-Rha biosynthesis, Glc-1P => dTDP-L-Rha (module M00793, complete in this genome)]
(1) D-Glucose 1-phosphate => dTDP-glucose. dTTP + D-Glucose 1-phosphate <=> Diphosphate + dTDP-glucose (R02328, EC 2.7.7.24). Catalysed by glucose-1-phosphate thymidylyltransferase: rfbA (G5V57_14430), rfbA (G5V57_31575).
(2) dTDP-glucose => dTDP-4-oxo-6-deoxy-D-glucose. dTDP-glucose <=> dTDP-4-oxo-6-deoxy-D-glucose + H2O (R06513, EC 4.2.1.46). Catalysed by dTDP-glucose 4,6-dehydratase: rfbB (G5V57_14445), rfbB (G5V57_31585), G5V57_33020.
(3) dTDP-4-oxo-6-deoxy-D-glucose <=> dTDP-4-dehydro-beta-L-rhamnose (R06514, EC 5.1.3.13). Catalysed by dTDP-4-dehydrorhamnose 3,5-epimerase: rfbC (G5V57_14435), rfbC (G5V57_28750), rfbC (G5V57_31515), rfbC (G5V57_31590).
(4) dTDP-4-dehydro-beta-L-rhamnose => dTDP-L-rhamnose. dTDP-L-rhamnose + NADP+ <=> dTDP-4-dehydro-beta-L-rhamnose + NADPH + H+ (R02777, EC 1.1.1.133). Catalysed by dTDP-4-dehydrorhamnose reductase: G5V57_14400, rfbD (G5V57_14440), rfbD (G5V57_31580).

[CDP-Abe biosynthesis, Glc-1P => CDP-Abe (module M01030, partly present)]
(1) D-Glucose 1-phosphate <=> CDP-glucose. CTP + D-Glucose 1-phosphate <=> Diphosphate + CDP-glucose (R00956, EC 2.7.7.33). Catalysed by glucose-1-phosphate cytidylyltransferase: rfbF (G5V57_28705), G5V57_31470.
(2) CDP-glucose => CDP-4-dehydro-6-deoxy-D-glucose. CDP-glucose <=> CDP-4-dehydro-6-deoxy-D-glucose + H2O (R02426, EC 4.2.1.45). Catalysed by CDP-glucose 4,6-dehydratase: rfbG (G5V57_28760).
(3) CDP-4-dehydro-6-deoxy-D-glucose => CDP-4-dehydro-3,6-dideoxy-D-glucose. Reaction R03391 or R03392. No gene is listed for this step.
(4) CDP-4-dehydro-3,6-dideoxy-D-glucose => CDP-abequose. Reaction R08711. No gene is listed for this step.

[UDP-GalNAcA biosynthesis, UDP-GlcNAc => UDP-GalNAcA (module M01036, partly present)]
(1) UDP-N-acetyl-alpha-D-glucosamine => UDP-N-acetyl-2-amino-2-deoxy-D-glucuronate. UDP-N-acetyl-alpha-D-glucosamine + 2 NAD+ + H2O <=> UDP-N-acetyl-2-amino-2-deoxy-D-glucuronate + 2 NADH + 2 H+ (R00421, EC 1.1.1.136). Catalysed by UDP-N-acetyl-D-glucosamine/UDP-N-acetyl-D-galactosamine dehydrogenase: G5V57_20605.
(2) UDP-N-acetyl-2-amino-2-deoxy-D-glucuronate <=> UDP-N-acetyl-D-galactosaminuronic acid. Reaction R08706. No gene is listed for this step.
(3) From the substrate of step 1: UDP-N-acetyl-alpha-D-glucosamine => UDP-N-acetyl-D-galactosamine. Reaction R00418. No gene is listed for this step.
(4) UDP-N-acetyl-D-galactosamine => UDP-N-acetyl-D-galactosaminuronic acid. UDP-N-acetyl-D-galactosamine + 2 NAD+ + H2O <=> UDP-N-acetyl-D-galactosaminuronic acid + 2 NADH + 2 H+ (R06894, EC 1.1.1.-). Catalysed by UDP-N-acetyl-D-glucosamine/UDP-N-acetyl-D-galactosamine dehydrogenase: G5V57_20605.

[Further reactions]
UDP-glucose => UDP-glucuronate. UDP-glucose + H2O + 2 NAD+ <=> UDP-glucuronate + 2 NADH + 2 H+ (R00286, EC 1.1.1.22). Catalysed by UDPglucose 6-dehydrogenase: G5V57_20680.
GDP-4-dehydro-6-deoxy-D-mannose => GDP-4-amino-4,6-dideoxy-alpha-D-mannose. GDP-4-amino-4,6-dideoxy-alpha-D-mannose + 2-Oxoglutarate <=> GDP-4-dehydro-6-deoxy-D-mannose + L-Glutamate (R10460, EC 2.6.1.102). Catalysed by perosamine synthetase: G5V57_28745.
D-Mannose 1-phosphate <=> GDP-mannose. GTP + D-Mannose 1-phosphate <=> Diphosphate + GDP-mannose (R00885, EC 2.7.7.13). Catalysed by mannose-1-phosphate guanylyltransferase / mannose-6-phosphate isomerase: G5V57_20950, G5V57_01040.
D-Glucose 1-phosphate <=> UDP-glucose. UTP + D-Glucose 1-phosphate <=> Diphosphate + UDP-glucose (R00289, EC 2.7.7.9). Catalysed by UTP--glucose-1-phosphate uridylyltransferase: galU (G5V57_03945).
N-Acetyl-alpha-D-glucosamine 1-phosphate => UDP-N-acetyl-alpha-D-glucosamine. UTP + N-Acetyl-alpha-D-glucosamine 1-phosphate <=> Diphosphate + UDP-N-acetyl-alpha-D-glucosamine (R00416, EC 2.7.7.23). Catalysed by bifunctional UDP-N-acetylglucosamine pyrophosphorylase / glucosamine-1-phosphate N-acetyltransferase: glmU (G5V57_29125).

[Other genes on the map]
G5V57_11895: NAD-dependent epimerase/dehydratase family protein [K01784; EC 5.1.3.2]
G5V57_14480: NAD-dependent epimerase/dehydratase family protein [K01784; EC 5.1.3.2]
G5V57_26040: NAD(P)-dependent oxidoreductase [K01784; EC 5.1.3.2]
G5V57_31520: NAD-dependent epimerase/dehydratase family protein [K01784; EC 5.1.3.2]
galE (G5V57_03940): UDP-glucose 4-epimerase GalE [K01784; EC 5.1.3.2]
G5V57_20600: NAD-dependent epimerase [K08679; EC 5.1.3.6]
G5V57_13270: cupin domain-containing protein [K01809; EC 5.3.1.8]

[Compounds on the reference map, across all species]
UDP-glucose; UDP-N-acetyl-alpha-D-glucosamine; UDP-alpha-D-galactose; D-Fructose 6-phosphate; GDP-mannose; D-Glucose 1-phosphate; CMP-N-acetylneuraminate; UDP-glucuronate; UDP-N-acetyl-D-galactosamine; N-Acetylneuraminate; D-Mannose 6-phosphate; GDP-L-fucose; CDP-glucose; UDP-D-galacturonate; D-Mannose 1-phosphate; N-Acetyl-D-mannosamine; dTDP-4-dehydro-beta-L-rhamnose; dTDP-glucose; UDP-N-acetyl-D-mannosamine; CDP-4-dehydro-6-deoxy-D-glucose; GDP-4-dehydro-6-deoxy-D-mannose; CDP-abequose; UDP-L-iduronate; GDP-6-deoxy-D-talose; GDP-6-deoxy-D-mannose; dTDP-6-deoxy-beta-L-talose; dTDP-L-rhamnose; CDP-3,6-dideoxy-D-glucose; CDP-3,6-dideoxy-D-mannose; UDP-alpha-D-galactofuranose; dTDP-4-amino-4,6-dideoxy-D-glucose; CDP-4-dehydro-3,6-dideoxy-D-glucose; dTDP-4-amino-4,6-dideoxy-D-galactose; N-Acetyl-alpha-D-glucosamine 1-phosphate; UDP-N-acetyl-2-amino-2-deoxy-D-glucuronate; UDP-2-acetamido-4-dehydro-2,6-dideoxyglucose; UDP-2-acetamido-4-amino-2,4,6-trideoxy-alpha-D-glucose; dTDP-4-acetamido-4,6-dideoxy-D-glucose; UDP-N-acetyl-D-mannosaminouronate; dTDP-D-fucose; dTDP-4-oxo-6-deoxy-D-glucose; dTDP-3-oxo-6-deoxy-D-glucose; dTDP-3-amino-3,6-dideoxy-D-glucose; UDP-N-acetyl-D-galactosaminuronic acid; CDP-4-dehydro-3,6-dideoxy-D-glucose epimer; CDP-ascarylose; UDP-2,3-diacetamido-2,3-dideoxy-alpha-D-glucuronate; UDP-2,3-diacetamido-2,3-dideoxy-alpha-D-mannuronate; UDP-2-acetamido-2,6-dideoxy-beta-L-arabino-hexos-4-ulose; dTDP-3-amino-3,6-dideoxy-alpha-D-galactopyranose; dTDP-3-dehydro-6-deoxy-alpha-D-galactopyranose; UDP-4-amino-4,6-dideoxy-N-acetyl-beta-L-altrosamine; UDP-2,4-bis(acetamido)-2,4,6-trideoxy-beta-L-altropyranose; 2,4-Bis(acetamido)-2,4,6-trideoxy-beta-L-altropyranose; Pseudaminic acid; CMP-pseudaminic acid; dTDP-3-acetamido-3,6-dideoxy-alpha-D-galactopyranose; UDP-2-acetamido-3-amino-2,3-dideoxy-alpha-D-glucuronate; UDP-2-acetamido-2-deoxy-alpha-D-ribo-hex-3-uluronate; dTDP-4-acetamido-4,6-dideoxy-alpha-D-galactose; GDP-4-dehydro-3,6-dideoxy-alpha-D-mannose; GDP-beta-L-colitose; GDP-4-amino-4,6-dideoxy-alpha-D-mannose; GDP-4-acetamido-4,6-dideoxy-alpha-D-mannose; dTDP-alpha-D-fucofuranose; UDP-2-acetamido-2,6-dideoxy-beta-L-talose; UDP-2-acetamido-2,6-dideoxy-beta-L-lyxo-4-hexulose; UDP-N-acetyl-beta-L-fucosamine; UDP-2-acetamido-2-deoxy-alpha-D-galacturonamide; UDP-2,3-dideoxy-2-acetamido-3-acetamidino-alpha-D-mannuronic acid; UDP-2-acetamido-4-(D-alanylamino)-2,4,6-trideoxy-alpha-D-glucopyranose; UDP-2-acetamido-4-(D-alanylamino)-2,4,6-trideoxy-alpha-D-mannopyranose; 2-Acetamido-4-(D-alanylamino)-2,4,6-trideoxy-D-mannopyranose; 5-N-Acetyl-7-N-(D-alanyl)-legionaminic acid; CMP-5-N-acetyl-7-N-(D-alanyl)-legionaminic acid; UDP-2,4-diacetamido-2,4,6-trideoxy-beta-L-idose; UDP-2,4-diacetamido-2,4,6-trideoxy-beta-L-gulose; 2,4-Diacetamido-2,4,6-trideoxy-beta-L-gulose; 5,7-Diacetamido-3,5,7,9-tetradeoxy-L-glycero-D-galacto-non-2-ulosonic acid; CMP-5,7-diacetamido-3,5,7,9-tetradeoxy-L-glycero-D-galacto-non-2-ulosonic acid; dTDP-3-acetamido-3,6-dideoxy-alpha-D-glucose; UDP-2-acetamido-2,6-dideoxy-beta-L-mannose; UDP-2-acetamido-2,6-dideoxy-beta-L-glucose; UDP-2-acetamido-2,6-dideoxy-alpha-D-galactose; UDP-2-acetamido-2,6-dideoxy-alpha-D-glucose; UDP-2,6-dideoxy-2-acetamidino-beta-L-galactose; UDP-4-amino-4,6-dideoxy-N-acetyl-beta-L-idosamine; GDP-N-formyl-alpha-D-perosamine; UDP-2-acetamido-4-amino-2,4,6-trideoxy-D-galactose; UDP-2-acetamido-2-deoxy-L-altruronic acid

[Modules complete in this genome]
dTDP-L-Rha biosynthesis, Glc-1P => dTDP-L-Rha (M00793)

[Related pathways]
Amino sugar and nucleotide sugar metabolism
